7-cyano-7-deazaguanine biosynthesis in Sediminitomix flava

Class: Purine metabolism. Proteins placed by automatic annotation (unreviewed entries).

Member: 6-carboxytetrahydropterin synthase (EC 4.1.2.50). Genes: BC781_104162 (A0A315Z7G5), BC781_103278 (A0A315ZB31), BC781_102372 (A0A315ZB63)
  7,8-dihydroneopterin 3'-triphosphate + H2O = 6-carboxy-5,6,7,8-tetrahydropterin + triphosphate + acetaldehyde + 2 H(+) [RHEA:27966]
Member: 7-carboxy-7-deazaguanine synthase (EC 4.3.99.3). Genes: queE (BC781_103610, A0A315ZC29)
  6-carboxy-5,6,7,8-tetrahydropterin + H(+) = 7-carboxy-7-carbaguanine + NH4(+) [RHEA:27974]
